Pathway: Butanoate metabolism - Parabacteroides johnsonii
KEGG pathway pjo00650
Organism: Parabacteroides johnsonii (Prokaryotes > Bacteria > Bacteroidota > Parabacteroides)
Genes are placed on KEGG's reference pathway by orthology. The organism may not use every step.
Class: Metabolism > Carbohydrate metabolism

[Reactions]
- L-Glutamate => 4-Aminobutanoate. L-Glutamate <=> 4-Aminobutanoate + CO2 (R00261, EC 4.1.1.15). Catalysed by glutamate decarboxylase: LK449_16535.
- Propan-2-ol <=> Acetone. Propan-2-ol + NAD+ <=> Acetone + NADH + H+ (R10703, EC 1.1.1.-). Catalysed by alcohol dehydrogenase: LK449_12965.
- Succinate <=> Fumarate. Quinone + Succinate <=> Hydroquinone + Fumarate (R02164, EC 1.3.5.1). Catalysed by succinate dehydrogenase flavoprotein subunit: LK449_15625; succinate dehydrogenase iron-sulfur subunit: LK449_15620; succinate dehydrogenase cytochrome b subunit: LK449_15630.
- Pyruvate => Acetyl-CoA. Acetyl-CoA + Formate <=> CoA + Pyruvate (R00212, EC 2.3.1.54). Catalysed by formate C-acetyltransferase: pflB (LK449_14475).
- Pyruvate => (S)-2-Acetolactate. (S)-2-Acetolactate + CO2 <=> 2 Pyruvate (R00226, EC 2.2.1.6). Catalysed by acetolactate synthase I/II/III large subunit: ilvB (LK449_13680); acetolactate synthase I/III small subunit: ilvN (LK449_13675).
- Pyruvate => Acetyl-CoA. 2 Reduced ferredoxin + Acetyl-CoA + CO2 + 2 H+ <=> 2 Oxidized ferredoxin + Pyruvate + CoA (R01196, EC 1.2.7.1, 1.2.7.11). Catalysed by 2-oxoglutarate/2-oxoacid ferredoxin oxidoreductase subunit alpha: LK449_04335, LK449_17385; 2-oxoglutarate/2-oxoacid ferredoxin oxidoreductase subunit beta: LK449_04330, LK449_17390; pyruvate-ferredoxin/flavodoxin oxidoreductase: nifJ (LK449_08640).
- Glutaconyl-1-CoA => Crotonoyl-CoA. Glutaconyl-1-CoA <=> Crotonoyl-CoA + CO2 (R03028, EC 1.3.8.6, 7.2.4.5). Catalysed by carboxybiotin decarboxylase: LK449_10230, LK449_18140; glutaconyl-CoA/methylmalonyl-CoA decarboxylase subunit gamma: LK449_10225.
